Vesicle trafficking > anterograde trafficking > Coat protein II (COPII) coatomer machinery > coat protein complex > scaffolding component Sec13
Lotus japonicus, MapMan bin assignment (MapMan store resource 543)

Identifier: 22.1.1.1.1
Parent bin: Vesicle trafficking > anterograde trafficking > Coat protein II (COPII) coatomer machinery > coat protein complex

Genes assigned to this bin (2):
- lotjagi1g1v0024900
- lotjagi6g1v0154500
